Phosphatidylglycerol biosynthesis in Pseudomonas knackmussii B13

Class: Phospholipid metabolism. Proteins placed by automatic annotation (unreviewed entries).

Sub-pathway: phosphatidylglycerol from CDP-diacylglycerol
Step 2 of 2: phosphatidylglycerophosphatase (EC 3.1.3.27). Genes: pg (PKB_0695, A0A024HC59)
  a 1,2-diacyl-sn-glycero-3-phospho-(1'-sn-glycero-3'-phosphate) + H2O = a 1,2-diacyl-sn-glycero-3-phospho-(1'-sn-glycerol) + phosphate [RHEA:33751]
